# Lipid metabolism > fatty acid metabolism > fatty acid degradation > alpha-oxidation > alpha dioxygenase

Organism: Arabidopsis thaliana
Source: MapMan bin assignment (MapMan store resource 532)

Genes assigned to this bin (2):
- ALPHA DOX2 (alpha dioxygenase)
- DOX1 (Peroxidase superfamily protein)

Identifier: 5.1.9.4.1
Parent bin: Lipid metabolism > fatty acid metabolism > fatty acid degradation > alpha-oxidation
